Chromatin organisation > nucleosome remodeling > SWI/SNF chromatin remodeling complexes > BAF-type modules
Oryza sativa Japonica Group, MapMan bin assignment (MapMan store resource 541)

Identifier: 12.4.1.2
Parent bin: Chromatin organisation > nucleosome remodeling > SWI/SNF chromatin remodeling complexes
Child terms with annotated genes: Chromatin organisation > nucleosome remodeling > SWI/SNF chromatin remodeling complexes > BAF-type modules > component AN3/GIF (1); Chromatin organisation > nucleosome remodeling > SWI/SNF chromatin remodeling complexes > BAF-type modules > component BRD (1); Chromatin organisation > nucleosome remodeling > SWI/SNF chromatin remodeling complexes > BAF-type modules > component BCL7B (2); Chromatin organisation > nucleosome remodeling > SWI/SNF chromatin remodeling complexes > BAF-type modules > component BRIP (4)

Chromatin organisation > nucleosome remodeling > SWI/SNF chromatin remodeling complexes > BAF-type modules > component AN3/GIF (1):
LOC4334010

Chromatin organisation > nucleosome remodeling > SWI/SNF chromatin remodeling complexes > BAF-type modules > component BRD (1):
- LOC4331505 (uncharacterized LOC4331505)

Chromatin organisation > nucleosome remodeling > SWI/SNF chromatin remodeling complexes > BAF-type modules > component BCL7B (2):
- LOC4346620 (uncharacterized LOC4346620)
- LOC9269071 (uncharacterized LOC9269071)

Chromatin organisation > nucleosome remodeling > SWI/SNF chromatin remodeling complexes > BAF-type modules > component BRIP (4):
- LOC107275809 (uncharacterized LOC107275809)
- LOC136356344 (uncharacterized LOC136356344)
- LOC4352186 (mediator of RNA polymerase II transcription subunit 15)
- LOC9267337 (uncharacterized LOC9267337)
